L-arabinan degradation in Hericium alpestre

Class: Glycan metabolism. Proteins placed by automatic annotation (unreviewed entries).

Other members. Genes: EWM64_g208 (A0A4Z0AD42)
